A KEGG organism pathway
Organism: Staphylococcus hominis (Prokaryotes > Bacteria > Bacilli > Staphylococcus)
The steps and any description are KEGG's general ones. This genome's genes are matched to them by orthology.

## Reactions
- Nicotinate D-ribonucleotide <=> Deamino-NAD+. ATP + Nicotinate D-ribonucleotide <=> Diphosphate + Deamino-NAD+ (R03005, EC 2.7.7.18). Catalysed by nicotinate-nucleotide adenylyltransferase: EGX58_10035.
- Deamino-NAD+ => NAD+. ATP + Deamino-NAD+ + Ammonia <=> AMP + Diphosphate + NAD+ (R00189, EC 6.3.1.5). Catalysed by NAD+ synthase: EGX58_08575.
- Nicotinate D-ribonucleotide <=> Nicotinate. Nicotinate D-ribonucleotide + Diphosphate + ADP + Orthophosphate <=> Nicotinate + 5-Phospho-alpha-D-ribose 1-diphosphate + ATP + H2O + H+ (R01724, EC 6.3.4.21). Catalysed by nicotinate phosphoribosyltransferase: EGX58_08570.
- Nicotinate D-ribonucleotide => Nicotinate D-ribonucleoside. Nicotinate D-ribonucleotide + H2O <=> Nicotinate D-ribonucleoside + Orthophosphate (R03346, EC 3.1.3.5). Catalysed by 2',3'-cyclic-nucleotide 2'-phosphodiesterase / 3'-nucleotidase / 5'-nucleotidase: EGX58_03505.
- Nicotinate D-ribonucleoside <=> Nicotinate. Nicotinate D-ribonucleoside + Orthophosphate <=> Nicotinate + alpha-D-Ribose 1-phosphate + H+ (R02295, EC 2.4.2.1). Catalysed by purine-nucleoside phosphorylase: deoD (EGX58_07930).
- Nicotinamide D-ribonucleotide <=> NAD+. ATP + Nicotinamide D-ribonucleotide <=> Diphosphate + NAD+ (R00137, EC 2.7.7.18). Catalysed by nicotinate-nucleotide adenylyltransferase: EGX58_10035.
- NAD+ => NADP+. ATP + NAD+ <=> ADP + NADP+ (R00104, EC 2.7.1.23). Catalysed by NAD+ kinase: EGX58_01850.
- NAD+ => Nicotinamide. NAD+ + Histone N6-acetyl-L-lysine + H2O <=> Nicotinamide + Histone-L-lysine + O-Acetyl-ADP-ribose + H+ (R10633, EC 2.3.1.286). Catalysed by NAD-dependent protein deacetylase/lipoamidase: EGX58_07655.
- NAD+ => Nicotinamide. NAD+ + Protein N6-acetyl-L-lysine + H2O <=> Nicotinamide + Protein lysine + O-Acetyl-ADP-ribose + H+ (R10634, EC 2.3.1.286). Catalysed by NAD-dependent protein deacetylase/lipoamidase: EGX58_07655.
- Nicotinamide D-ribonucleotide => Nicotinamide-beta-riboside. Nicotinamide D-ribonucleotide + H2O <=> Nicotinamide-beta-riboside + Orthophosphate (R02323, EC 3.1.3.5). Catalysed by 2',3'-cyclic-nucleotide 2'-phosphodiesterase / 3'-nucleotidase / 5'-nucleotidase: EGX58_03505.
- Nicotinamide-beta-riboside <=> Nicotinamide. Nicotinamide-beta-riboside + Orthophosphate <=> Nicotinamide + alpha-D-Ribose 1-phosphate (R02294, EC 2.4.2.1). Catalysed by purine-nucleoside phosphorylase: deoD.

This pathway is Nicotinate and nicotinamide metabolism - Staphylococcus hominis.
KEGG pathway shom00760
Class: Metabolism > Metabolism of cofactors and vitamins
